A KEGG organism pathway
Organism: Aotus nancymaae (Ma's night monkey) (Eukaryotes > Animals > Mammals > Primates)
Derived from the reference map by orthology, which does not show that the pathway is active here.

Reactions:
* 2-trans,6-trans-Farnesal => Farnesoic acid. 2-trans,6-trans-Farnesal + NAD+ + H2O <=> Farnesoic acid + NADH + H+ (R08146, EC 1.2.1.3). Catalysed by aldehyde dehydrogenase (NAD+): ALDH2 (105728603), ALDH3A2 (105730705), ALDH1B1 (110566991).

This pathway is Insect hormone biosynthesis - Aotus nancymaae (Ma's night monkey).
KEGG pathway anan00981
Class: Metabolism > Metabolism of terpenoids and polyketides
